# Protein homeostasis > ubiquitin-proteasome system > membrane-associated protein degradation > ER-associated protein degradation (ERAD) > HRD1 E3 ubiquitin ligase complex

Organism: Arabidopsis thaliana
Source: MapMan bin assignment (PLAZA 5.0)

Protein homeostasis > ubiquitin-proteasome system > membrane-associated protein degradation > ER-associated protein degradation (ERAD) > HRD1 E3 ubiquitin ligase complex > E3 ubiquitin ligase component HRD1 (2):
Hrd1A, Hrd1B

Protein homeostasis > ubiquitin-proteasome system > membrane-associated protein degradation > ER-associated protein degradation (ERAD) > HRD1 E3 ubiquitin ligase complex > E2 ubiquitin-conjugating component Ubc7/13/14 (3):
UBC7 UBC13 UBC14

Protein homeostasis > ubiquitin-proteasome system > membrane-associated protein degradation > ER-associated protein degradation (ERAD) > HRD1 E3 ubiquitin ligase complex > adaptor protein component HRD3 (2):
AT1G73570 EBS5

Protein homeostasis > ubiquitin-proteasome system > membrane-associated protein degradation > ER-associated protein degradation (ERAD) > HRD1 E3 ubiquitin ligase complex > substrate recruitment component OS9 (1):
- OS9 (ER lectin-like protein)

Protein homeostasis > ubiquitin-proteasome system > membrane-associated protein degradation > ER-associated protein degradation (ERAD) > HRD1 E3 ubiquitin ligase complex > associated plant-specific component EBS7 (1):
AT4G29960

Protein homeostasis > ubiquitin-proteasome system > membrane-associated protein degradation > ER-associated protein degradation (ERAD) > HRD1 E3 ubiquitin ligase complex > associated plant-specific component PAWH (2):
AT4G17420, AT5G47420

Identifier: 19.2.4.2.1
Parent bin: Protein homeostasis > ubiquitin-proteasome system > membrane-associated protein degradation > ER-associated protein degradation (ERAD)
Child terms with annotated genes: Protein homeostasis > ubiquitin-proteasome system > membrane-associated protein degradation > ER-associated protein degradation (ERAD) > HRD1 E3 ubiquitin ligase complex > E3 ubiquitin ligase component HRD1 (2); Protein homeostasis > ubiquitin-proteasome system > membrane-associated protein degradation > ER-associated protein degradation (ERAD) > HRD1 E3 ubiquitin ligase complex > E2 ubiquitin-conjugating component Ubc7/13/14 (3); Protein homeostasis > ubiquitin-proteasome system > membrane-associated protein degradation > ER-associated protein degradation (ERAD) > HRD1 E3 ubiquitin ligase complex > adaptor protein component HRD3 (2); Protein homeostasis > ubiquitin-proteasome system > membrane-associated protein degradation > ER-associated protein degradation (ERAD) > HRD1 E3 ubiquitin ligase complex > substrate recruitment component OS9 (1); Protein homeostasis > ubiquitin-proteasome system > membrane-associated protein degradation > ER-associated protein degradation (ERAD) > HRD1 E3 ubiquitin ligase complex > associated plant-specific component EBS7 (1); Protein homeostasis > ubiquitin-proteasome system > membrane-associated protein degradation > ER-associated protein degradation (ERAD) > HRD1 E3 ubiquitin ligase complex > associated plant-specific component PAWH (2)
